Gut microbiome atlas model msp_0632: Pentose and glucuronate interconversions
Organism: unclassified Ruminococcaceae (metagenomic species pangenome msp_0632)
6 reactions.
The model file names no subsystems; reactions are grouped by the subsystem or pathway that their identifiers have in BiGG, VMH, KEGG or MetaCyc, so a group may be only a fragment of its pathway.

1. 2,5-dioxopentanoate:NADP+ 5-oxidoreductase, EC 1.2.1.26
   H2O + NADP + 2,5-Dioxopentanoate -> NADPH + 2-Oxoglutarate + 2 H+  (cytosol)

2. UTP:alpha-D-glucose-1-phosphate uridylyltransferase, EC 2.7.7.9
   UTP + Glucose-1-phosphate <-> PPi + UDP-glucose  (cytosol)

3. D-xylose:NADP+ 1-oxidoreductase, EC 1.1.1.179
   NADP + Xylose <-> NADPH + H+ + D-Xylonolactone  (cytosol)

4. 2-Dehydro-3-deoxy-D-gluconate:NAD+ 5-oxidoreductase, EC 1.1.1.125, 1.1.1.127
   NADH + H+ + 2,5-Diketo-3-deoxy-D-gluconate -> NAD + 2-keto-3-deoxygluconate  (cytosol)

5. ATP:D-xylulose 5-phosphotransferase, EC 2.7.1.17
   ATP + D-Lyxulose -> ADP + D-Xylulose5-phosphate  (cytosol)

6. D-arabinitol:NAD+ 2-oxidoreductase (D-ribulose-forming), EC 1.1.1.250
   NADH + H+ + D-Ribulose -> NAD + D-Lyxitol  (cytosol)